Organism: Pleionea HL-JVS1, genome GCF_031198435.1 (Gammaproteobacteria); 4 of 12 orthologous groups of one pathway present.

- MenH, 2-succinyl-6-hydroxy-2,4-cyclohexadiene-1-carboxylate synthase (COG0596; EC 4.2.99.20): Q9312_RS02310 (WP_309202923.1, 307 aa), Q9312_RS06250 (WP_309203728.1, 282 aa), Q9312_RS09775 (WP_309204443.1, 123 aa), Q9312_RS09780 (WP_309204444.1, 260 aa), Q9312_RS10940 (WP_309200883.1, 674 aa), Q9312_RS11555 (WP_309201006.1, 325 aa), Q9312_RS13795 (WP_309201444.1, 267 aa)
  5-enolpyruvoyl-6-hydroxy-2-succinyl-cyclohex-3-ene-1-carboxylate = (1R,6R)-6-hydroxy-2-succinyl-cyclohexa-2,4-diene-1-carboxylate + pyruvate
- MenE/FadK, O-succinylbenzoic acid-CoA ligase (COG0318; EC 6.2.1.26): Q9312_RS02320 (WP_309202925.1, 558 aa), Q9312_RS14465 (WP_309201567.1, 528 aa), Q9312_RS19175 (WP_309204573.1, 180 aa)
  2-succinylbenzoate + ATP + CoA = 2-succinylbenzoyl-CoA + AMP + diphosphate
- FadM, 1,4-dihydroxy-2-naphthoyl-CoA hydrolase (COG0824; EC 3.1.2.28): Q9312_RS08125 (WP_309204091.1, 135 aa), Q9312_RS08710 (WP_309204207.1, 148 aa)
  1,4-dihydroxy-2-naphthoyl-CoA + H2O = 1,4-dihydroxy-2-naphthoate + CoA + H(+)
- MenA, 1,4-dihydroxy-2-naphthoate polyprenyltransferase (COG1575; EC 2.5.1.74): Q9312_RS16935 (WP_309202039.1, 291 aa)
  an all-trans-polyprenyl diphosphate + 1,4-dihydroxy-2-naphthoate + H(+) = a 2-demethylmenaquinol + CO2 + diphosphate
Not found in this genome: MenF (COG1169), MenD (COG1165), MenC (COG1441), MenB (COG0447), MqnA (COG1427), Add (COG1816), MtnN (COG0775), MqnD (COG2107)

Pathway or system: Menaquinone biosynthesis.
